Ascorbate and aldarate metabolism - Piliocolobus tephrosceles (Ugandan red Colobus)
KEGG pathway pteh00053
Organism: Piliocolobus tephrosceles (Ugandan red Colobus) (Eukaryotes > Animals > Mammals > Primates)
The steps and any description are KEGG's general ones. This genome's genes are matched to them by orthology.
Class: Metabolism > Carbohydrate metabolism

Ascorbate biosynthesis, animals, glucose-1P => ascorbate (module M00129, partly present):
1) D-Glucose 1-phosphate => UDP-glucose. UTP + D-Glucose 1-phosphate <=> Diphosphate + UDP-glucose (R00289, EC 2.7.7.9). Catalysed by UTP--glucose-1-phosphate uridylyltransferase: UGP2 (111550543).
2) UDP-glucose => UDP-glucuronate. UDP-glucose + H2O + 2 NAD+ <=> UDP-glucuronate + 2 NADH + 2 H+ (R00286, EC 1.1.1.22). Catalysed by UDPglucose 6-dehydrogenase: UGDH (111550880).
3) UDP-glucuronate <=> beta-D-Glucuronoside. UDP-glucuronate + ROH <=> UDP + beta-D-Glucuronoside (R01383, EC 2.4.1.17). Catalysed by glucuronosyltransferase: 111523766, 111528188, 111528189, 111529608, 111529609, UGT2A3 (111529611), UGT2B4 (111529612), 111529615, 111529733, 111535247, 111553768, 111555797, 111555799, 113223553, 113223554, 113223555, 116418968.
4) beta-D-Glucuronoside => D-Glucuronate. H2O + beta-D-Glucuronoside <=> D-Glucuronate + Alcohol (R01478, EC 3.2.1.31). Catalysed by beta-glucuronidase: 111530452, 113219513; klotho: KL (111540482).
5) D-Glucuronate <=> L-Gulonate. L-Gulonate + NADP+ <=> D-Glucuronate + NADPH + H+ (R01481, EC 1.1.1.2). Catalysed by alcohol dehydrogenase (NADP+): AKR1A1 (111548764).
6) L-Gulonate <=> L-Gulono-1,4-lactone. L-Gulono-1,4-lactone + H2O <=> L-Gulonate (R02933, EC 3.1.1.17). Catalysed by gluconolactonase: RGN (111533660).
7) L-Gulono-1,4-lactone => Ascorbate. Reaction R03184 then R00647 or R10053. No gene is listed for this step.

Further reactions:
  myo-Inositol => D-Glucuronate. myo-Inositol + Oxygen <=> D-Glucuronate + H2O (R01184, EC 1.13.99.1). Catalysed by inositol oxygenase: MIOX (111549135).
  UDP-glucuronate => D-Glucuronate. UDP-glucuronate + H2O <=> UDP + D-Glucuronate (R08615, EC 2.4.1.17). Catalysed by glucuronosyltransferase: 111523766, 111528188, 111528189, 111529608, 111529609, UGT2A3, UGT2B4, 111529615, 111529733, 111535247, 111553768, 111555797, 111555799, 113223553, 113223554, 113223555, 116418968.
  D-Glucuronolactone <=> D-Glucarate. D-Glucuronolactone + NAD+ + 2 H2O <=> D-Glucarate + NADH + H+ (R02957, EC 1.2.1.3). Catalysed by aldehyde dehydrogenase (NAD+): ALDH3A2 (111528834), ALDH1B1 (111534992), ALDH2 (111537053); aldehyde dehydrogenase family 9 member A1: ALDH9A1 (111539280); aldehyde dehydrogenase family 7 member A1: ALDH7A1 (111529996).
  2,5-Dioxopentanoate <=> 2-Oxoglutarate. 2,5-Dioxopentanoate + NADP+ + H2O <=> 2-Oxoglutarate + NADPH + H+ (R00264, EC 1.2.1.3). Catalysed by aldehyde dehydrogenase (NAD+): ALDH3A2, ALDH1B1, ALDH2.
